A KEGG organism pathway
Organism: Microbacterium limosum (Prokaryotes > Bacteria > Actinomycetota > Microbacterium)
Derived from the reference map by orthology, which does not show that the pathway is active here.

[Genes]
rnc (RYJ27_04770): ribonuclease III [K03685; EC 3.1.26.3]
orn (RYJ27_05105): oligoribonuclease [K13288; EC 3.1.-.-]

This pathway is Ribosome biogenesis in eukaryotes - Microbacterium limosum.
KEGG pathway mliy03008
Class: Genetic Information Processing > Translation
